Acarbose and validamycin biosynthesis - Micromonospora sp. HM134
KEGG pathway mich00525
Organism: Micromonospora sp. HM134 (Prokaryotes > Bacteria > Actinomycetota > Micromonospora)
Projected from a reference pathway through KEGG orthologs, so not all of it need apply to this organism.
Class: Metabolism > Biosynthesis of other secondary metabolites

Reactions:
Acarbose => Acarbose 7IV-phosphate. ATP + Acarbose <=> ADP + Acarbose 7IV-phosphate (R11184, EC 2.7.1.187). Catalysed by acarbose 7IV-phosphotransferase: FJK98_24800.
D-Glucose 1-phosphate => dTDP-glucose. dTTP + D-Glucose 1-phosphate <=> Diphosphate + dTDP-glucose (R02328, EC 2.7.7.24). Catalysed by glucose-1-phosphate thymidylyltransferase: rfbA (FJK98_15710), rfbA (FJK98_18905).
dTDP-glucose => dTDP-4-oxo-6-deoxy-D-glucose. dTDP-glucose <=> dTDP-4-oxo-6-deoxy-D-glucose + H2O (R06513, EC 4.2.1.46). Catalysed by dTDP-glucose 4,6-dehydratase: rfbB (FJK98_12215), rfbB (FJK98_18910), FJK98_32510.
